Redox homeostasis > thiol-based redox regulation > thioredoxin activities > nucleoredoxin
Solanum tuberosum, MapMan bin assignment (PLAZA 5.0)

Identifier: 10.4.3.8
Parent bin: Redox homeostasis > thiol-based redox regulation > thioredoxin activities

Genes assigned to this bin (2):
- LOC102606289 (probable nucleoredoxin 1)
- LOC102580139 (probable nucleoredoxin 2)
